L-histidine biosynthesis in Pollutimonas subterranea

Class: Amino-acid biosynthesis. Proteins placed by automatic annotation (unreviewed entries).

Sub-pathway: L-histidine from 5-phospho-alpha-D-ribose 1-diphosphate
Step 1 of 9: ATP phosphoribosyltransferase (EC 2.4.2.17). Genes: hisG (CR159_09540, A0A2N4U5D7)
  1-(5-phospho-beta-D-ribosyl)-ATP + diphosphate = 5-phospho-alpha-D-ribose 1-diphosphate + ATP [RHEA:18473]
Step 2 of 9: phosphoribosyl-ATP diphosphatase (EC 3.6.1.31). Genes: hisE (CR159_09505, A0A2N4U5D2)
  1-(5-phospho-beta-D-ribosyl)-ATP + H2O = 1-(5-phospho-beta-D-ribosyl)-5'-AMP + diphosphate + H(+) [RHEA:22828]
Step 3 of 9: phosphoribosyl-AMP cyclohydrolase (EC 3.5.4.19); phosphoribosyl-ATP diphosphatase (EC 3.6.1.31). Genes: hisI (CR159_09510, A0A2N4U5F0)
  1-(5-phospho-beta-D-ribosyl)-5'-AMP + H2O = 1-(5-phospho-beta-D-ribosyl)-5-[(5-phospho-beta-D-ribosylamino)methylideneamino]imidazole-4-carboxamide [RHEA:20049]
  1-(5-phospho-beta-D-ribosyl)-ATP + H2O = 1-(5-phospho-beta-D-ribosyl)-5'-AMP + diphosphate + H(+) [RHEA:22828]
Step 4 of 9: 1-(5-phosphoribosyl)-5-[(5-phosphoribosylamino)methylideneamino]imidazole-4-carboxamide isomerase (EC 5.3.1.16). Genes: hisA (CR159_09520, A0A2N4U5D8)
  1-(5-phospho-beta-D-ribosyl)-5-[(5-phospho-beta-D-ribosylamino)methylideneamino]imidazole-4-carboxamide = 5-[(5-phospho-1-deoxy-D-ribulos-1-ylimino)methylamino]-1-(5-phospho-beta-D-ribosyl)imidazole-4-carboxamide [RHEA:15469]
Step 5 of 9: imidazole glycerol-phosphate synthase (EC 4.3.2.10). Genes: hisF (CR159_09515, A0A2N4U5D6), CR159_00700 (A0A2N4U9C5)
  5-[(5-phospho-1-deoxy-D-ribulos-1-ylimino)methylamino]-1-(5-phospho-beta-D-ribosyl)imidazole-4-carboxamide + L-glutamine = D-erythro-1-(imidazol-4-yl)glycerol 3-phosphate + 5-amino-1-(5-phospho-beta-D-ribosyl)imidazole-4-carboxamide + L-glutamate + H(+) [RHEA:24793]
Step 5 of 9: imidazole glycerol-phosphate synthase (EC 4.3.2.10); glutaminase (EC 3.5.1.2). Genes: hisH (CR159_09525, A0A2N4U5E1), hisH (CR159_00705, A0A2N4U989)
  5-[(5-phospho-1-deoxy-D-ribulos-1-ylimino)methylamino]-1-(5-phospho-beta-D-ribosyl)imidazole-4-carboxamide + L-glutamine = D-erythro-1-(imidazol-4-yl)glycerol 3-phosphate + 5-amino-1-(5-phospho-beta-D-ribosyl)imidazole-4-carboxamide + L-glutamate + H(+) [RHEA:24793]
  L-glutamine + H2O = L-glutamate + NH4(+) [RHEA:15889]
Step 6 of 9: imidazoleglycerol-phosphate dehydratase (EC 4.2.1.19). Genes: hisB (CR159_09530, A0A2N4U5E7)
  D-erythro-1-(imidazol-4-yl)glycerol 3-phosphate = 3-(imidazol-4-yl)-2-oxopropyl phosphate + H2O [RHEA:11040]
Step 7 of 9: histidinol-phosphate transaminase (EC 2.6.1.9). Genes: hisC (CR159_14065, A0A2N4U2A9)
  L-histidinol phosphate + 2-oxoglutarate = 3-(imidazol-4-yl)-2-oxopropyl phosphate + L-glutamate [RHEA:23744]
Step 9 of 9: histidinol dehydrogenase (EC 1.1.1.23). Genes: hisD (CR159_09535, A0A2N4U5E2)
  L-histidinol + 2 NAD(+) + H2O = L-histidine + 2 NADH + 3 H(+) [RHEA:20641]

Not placed at a step:
Other members. Genes: hisZ (CR159_14040, A0A2N4U2A1)
